A KEGG organism pathway
Organism: Amycolatopsis mongoliensis (Prokaryotes > Bacteria > Actinomycetota > Amycolatopsis)
Genes are placed on KEGG's reference pathway by orthology. The organism may not use every step.

Reactions:
- L-Tyrosine => L-Tyrosyl-tRNA(Tyr). ATP + L-Tyrosine + tRNA(Tyr) <=> AMP + Diphosphate + L-Tyrosyl-tRNA(Tyr) (R02918, EC 6.1.1.1). Catalysed by tyrosyl-tRNA synthetase: tyrS (QRX60_47005).
- L-Alanine => L-Alanyl-tRNA. ATP + L-Alanine + tRNA(Ala) <=> AMP + Diphosphate + L-Alanyl-tRNA (R03038, EC 6.1.1.7). Catalysed by alanyl-tRNA synthetase: alaS (QRX60_27345).
- L-Arginine => L-Arginyl-tRNA(Arg). ATP + L-Arginine + tRNA(Arg) <=> AMP + Diphosphate + L-Arginyl-tRNA(Arg) (R03646, EC 6.1.1.19). Catalysed by arginyl-tRNA synthetase: argS (QRX60_20460).
- L-Asparaginyl-tRNA(Asn) => L-Aspartyl-tRNA(Asn). L-Asparaginyl-tRNA(Asn) + L-Glutamate + Orthophosphate + ADP <=> L-Aspartyl-tRNA(Asn) + L-Glutamine + ATP + H2O (R04212, EC 6.3.5.6). Catalysed by aspartyl-tRNA(Asn)/glutamyl-tRNA(Gln) amidotransferase subunit A: gatA (QRX60_02305), QRX60_11115, QRX60_20195, QRX60_45560; aspartyl-tRNA(Asn)/glutamyl-tRNA(Gln) amidotransferase subunit B: gatB (QRX60_02300); aspartyl-tRNA(Asn)/glutamyl-tRNA(Gln) amidotransferase subunit C: gatC (QRX60_02310).
- L-Cysteine => L-Cysteinyl-tRNA(Cys). ATP + L-Cysteine + tRNA(Cys) <=> AMP + Diphosphate + L-Cysteinyl-tRNA(Cys) (R03650, EC 6.1.1.16). Catalysed by cysteinyl-tRNA synthetase: cysS (QRX60_14965).
- Glutaminyl-tRNA => L-Glutamyl-tRNA(Gln). Glutaminyl-tRNA + L-Glutamate + Orthophosphate + ADP <=> L-Glutamyl-tRNA(Gln) + L-Glutamine + ATP + H2O (R03905, EC 6.3.5.7). Catalysed by aspartyl-tRNA(Asn)/glutamyl-tRNA(Gln) amidotransferase subunit A: gatA, QRX60_11115, QRX60_20195, QRX60_45560; aspartyl-tRNA(Asn)/glutamyl-tRNA(Gln) amidotransferase subunit B: gatB; aspartyl-tRNA(Asn)/glutamyl-tRNA(Gln) amidotransferase subunit C: gatC.
- Glycine => Glycyl-tRNA(Gly). ATP + Glycine + tRNA(Gly) <=> AMP + Diphosphate + Glycyl-tRNA(Gly) (R03654, EC 6.1.1.14). Catalysed by glycyl-tRNA synthetase: QRX60_49705.
- L-Histidine => L-Histidyl-tRNA(His). ATP + L-Histidine + tRNA(His) <=> AMP + Diphosphate + L-Histidyl-tRNA(His) (R03655, EC 6.1.1.21). Catalysed by histidyl-tRNA synthetase: hisS (QRX60_06790).
- L-Isoleucine => L-Isoleucyl-tRNA(Ile). ATP + L-Isoleucine + tRNA(Ile) <=> AMP + Diphosphate + L-Isoleucyl-tRNA(Ile) (R03656, EC 6.1.1.5). Catalysed by isoleucyl-tRNA synthetase: ileS (QRX60_48105).
- L-Leucine => L-Leucyl-tRNA. ATP + L-Leucine + tRNA(Leu) <=> AMP + Diphosphate + L-Leucyl-tRNA (R03657, EC 6.1.1.4). Catalysed by leucyl-tRNA synthetase: leuS (QRX60_11725).
- L-Lysine => L-Lysyl-tRNA. ATP + L-Lysine + tRNA(Lys) <=> AMP + Diphosphate + L-Lysyl-tRNA (R03658, EC 6.1.1.6). Catalysed by lysyl-tRNA synthetase, class II: lysX (QRX60_05245), QRX60_09950, lysS (QRX60_14740), lysX (QRX60_45200).
- L-Methionine => L-Methionyl-tRNA. ATP + L-Methionine + tRNA(Met) <=> AMP + Diphosphate + L-Methionyl-tRNA (R03659, EC 6.1.1.10). Catalysed by methionyl-tRNA synthetase: QRX60_00665, metG (QRX60_18200).
- L-Methionyl-tRNA + 10-Formyltetrahydrofolate <=> Tetrahydrofolate + N-Formylmethionyl-tRNA (R03940, EC 2.1.2.9). Catalysed by methionyl-tRNA formyltransferase: fmt (QRX60_27720), QRX60_39260.
- L-Phenylalanine => L-Phenylalanyl-tRNA(Phe). ATP + L-Phenylalanine + tRNA(Phe) <=> AMP + Diphosphate + L-Phenylalanyl-tRNA(Phe) (R03660, EC 6.1.1.20). Catalysed by phenylalanyl-tRNA synthetase alpha chain: QRX60_39190, pheS (QRX60_47085); phenylalanyl-tRNA synthetase beta chain: pheT (QRX60_47080).
- L-Proline => L-Prolyl-tRNA(Pro). ATP + L-Proline + tRNA(Pro) <=> AMP + Diphosphate + L-Prolyl-tRNA(Pro) (R03661, EC 6.1.1.15). Catalysed by prolyl-tRNA synthetase: QRX60_00295.
- L-Serine => L-Seryl-tRNA(Ser). ATP + L-Serine + tRNA(Ser) <=> AMP + Diphosphate + L-Seryl-tRNA(Ser) (R03662, EC 6.1.1.11). Catalysed by seryl-tRNA synthetase: serS (QRX60_10455).
- L-Threonine => L-Threonyl-tRNA(Thr). ATP + L-Threonine + tRNA(Thr) <=> AMP + Diphosphate + L-Threonyl-tRNA(Thr) (R03663, EC 6.1.1.3). Catalysed by threonyl-tRNA synthetase: thrS (QRX60_13695), thrS (QRX60_40875).
- L-Tryptophan => L-Tryptophanyl-tRNA(Trp). ATP + L-Tryptophan + tRNA(Trp) <=> AMP + Diphosphate + L-Tryptophanyl-tRNA(Trp) (R03664, EC 6.1.1.2). Catalysed by tryptophanyl-tRNA synthetase: trpS (QRX60_07120), trpS (QRX60_19270).
- L-Valine => L-Valyl-tRNA(Val). ATP + L-Valine + tRNA(Val) <=> AMP + Diphosphate + L-Valyl-tRNA(Val) (R03665, EC 6.1.1.9). Catalysed by valyl-tRNA synthetase: valS (QRX60_25610), QRX60_50335.
- L-Aspartate => L-Aspartyl-tRNA(Asp). tRNA(Asp) + L-Aspartate + ATP <=> L-Aspartyl-tRNA(Asp) + Diphosphate + AMP (R05577, EC 6.1.1.12). Catalysed by aspartyl-tRNA synthetase: aspS (QRX60_27280).
- L-Glutamate => L-Glutamyl-tRNA(Glu). tRNA(Glu) + L-Glutamate + ATP <=> L-Glutamyl-tRNA(Glu) + Diphosphate + AMP (R05578, EC 6.1.1.17). Catalysed by glutamyl-tRNA synthetase: gltX (QRX60_02170).
- L-Serine => L-Seryl-tRNA(Sec). ATP + L-Serine + tRNA(Sec) <=> AMP + Diphosphate + L-Seryl-tRNA(Sec) (R08218, EC 6.1.1.11). Catalysed by seryl-tRNA synthetase: serS.
- L-Seryl-tRNA(Sec) => L-Selenocysteinyl-tRNA(Sec). L-Seryl-tRNA(Sec) + Selenophosphoric acid <=> L-Selenocysteinyl-tRNA(Sec) + Orthophosphate (R08219, EC 2.9.1.1). Catalysed by L-seryl-tRNA(Ser) seleniumtransferase: selA (QRX60_39695).

Other genes on the map:
- QRX60_03450: tRNA-Ala [K14218]
- QRX60_17975: tRNA-Ala [K14218]
- QRX60_01370: tRNA-Arg [K14219]
- QRX60_09940: tRNA-Arg [K14219]
- QRX60_17825: tRNA-Arg [K14219]
- QRX60_20425: tRNA-Arg [K14219]
- QRX60_50930: tRNA-Arg [K14219]
- QRX60_09375: tRNA-Asp [K14221]
- QRX60_40905: tRNA-Cys [K14222]
- QRX60_02160: tRNA-Gln [K14223]
- QRX60_02155: tRNA-Glu [K14224]
- QRX60_09380: tRNA-Glu [K14224]
- QRX60_10820: tRNA-Gly [K14225]
- QRX60_12480: tRNA-Gly [K14225]
- QRX60_40900: tRNA-Gly [K14225]
- QRX60_50740: tRNA-Gly [K14225]
- QRX60_23540: tRNA-His [K14226]
- QRX60_11490: tRNA-Ile [K14227]
- QRX60_11210: tRNA-Leu [K14228]
- QRX60_18565: tRNA-Leu [K14228]
- QRX60_21030: tRNA-Leu [K14228]
- QRX60_45810: tRNA-Leu [K14228]
- QRX60_47605: tRNA-Leu [K14228]
- QRX60_09585: tRNA-Lys [K14229]
- QRX60_23515: tRNA-Lys [K14229]
- QRX60_05015: tRNA-Met [K14230]
- QRX60_05030: tRNA-Met [K14230]
- QRX60_48800: tRNA-Ile [K14230]
- QRX60_09370: tRNA-Phe [K14231]
- QRX60_39315: tRNA-Pro [K14232]
- QRX60_50745: tRNA-Pro [K14232]
- QRX60_09945: tRNA-Ser [K14233]
- QRX60_10110: tRNA-Ser [K14233]
- QRX60_13735: tRNA-Ser [K14233]
- QRX60_08205: tRNA-Thr [K14234]
- QRX60_14560: tRNA-Thr [K14234]
- QRX60_15065: tRNA-Thr [K14234]
- QRX60_08170: tRNA-Trp [K14235]
- QRX60_49300: tRNA-Trp [K14235]
- QRX60_08265: tRNA-Tyr [K14236]
- QRX60_00110: tRNA-Val [K14237]
- QRX60_40890: tRNA-Val [K14237]
- QRX60_40910: tRNA-Val [K14237]
- QRX60_41865: tRNA-Val [K14237]
- QRX60_41870: tRNA-Val [K14237]
- QRX60_39700: tRNA-Sec [K14238]

The pathway described above: Aminoacyl-tRNA biosynthesis - Amycolatopsis mongoliensis
KEGG pathway amog00970
Class: Genetic Information Processing > Translation
